One subsystem of 2490854.3 (emmamglass/ProbioticsAndWomensHealth), a genome-scale metabolic model of Prevotella koreensis: 27 reactions and 26 genes.
The model file names no subsystems; reactions are grouped by the subsystem or pathway that their identifiers have in BiGG, VMH, KEGG or MetaCyc, so a group may be only a fragment of its pathway.
Identifiers like pru:PRU_1084 are KEGG genes, often of other species, which seem to stand in for this genome's matching genes.

reaction | equation | compartment | EC | gene rule | PMID
Anaerobic Cobalt Chelatase | Co2+ + Sirohydrochlorin <-> Cobalt-precorrin 2 + 2 H+ | cytosol | 4.99.1.3 | pru:PRU_1084 or lgo:JCM16774_2166 or kal:KALB_1452 | -
Coproporphyrinogen-Iii:S-Adenosyl-L-Methionine Oxidoreductase(Decarboxylating) | CoproporphyrinogenIII + 2 S-Adenosyl-L-methionine <-> ProtoporphyrinogenIX + 2 5'-Deoxyadenosine + 2 CO2 + 2 L-Methionine | cytosol | 1.3.98.3, 1.3.99.22 | csr:Cspa_c34350 or ddt:AAY81_05940 or dys:G7050_03970 | -
L-threonine-O-3-phosphate carboxy-lyase | L-Threonine phosphate + H+ -> (R)-1-Aminopropan-2-yl phosphate + CO2 | cytosol | 4.1.1.81 | bfb:VU15_10805 | -
Adenosylcobinamide-Phosphate Synthase | Adenosylcobyric acid + ATP + (R)-1-Aminopropan-2-yl phosphate <-> ADP + Phosphate + H+ + Adenosyl cobinamide phosphate | cytosol | 6.3.1.10 | bvu:BVU_3117 | -
rxn04413 | Adenosyl cobinamide + GTP <-> Adenosyl cobinamide phosphate + GDP + H+ | cytosol | 2.7.1.156 | peo:AS203_09550 | -
Adenosyl cobinamide phosphate guanyltransferase | GTP + Adenosyl cobinamide phosphate <-> Adenosylcobinamide-GDP + PPi | cytosol | 2.7.7.62 | peo:AS203_09550 | -
Cobs | alpha-Ribazole + Adenosylcobinamide-GDP <-> Calomide + H+ + GMP | cytosol | 2.7.8.26 | pru:PRU_1092 | -
Atp:Cob(I)Alamin Co-Beta-Adenosyltransferase | Cbl + ATP <-> Calomide + Triphosphate | cytosol | 2.5.1.17 | pru:PRU_2190 | -
ATP:cobinamide Cobeta-adenosyltransferase | Cobinamide + ATP <-> Triphosphate + Adenosyl cobinamide | cytosol | 2.5.1.17 | pru:PRU_2190 | -
ATP:cob(I)yrinic acid-a,c-diamide Cobeta-adenosyltransferase | Cob(I)yrinate diamide + ATP <-> Adenosyl cobyrinate diamide + Triphosphate | cytosol | 2.5.1.17 | pru:PRU_2190 | -
Adenosyl cobinamide kinase | Adenosyl cobinamide + ATP <-> Adenosyl cobinamide phosphate + ADP + H+ | cytosol | 2.7.1.156 | peo:AS203_09550 | -
adenosylcobyric acid:(R)-1-aminopropan-2-ol ligase (ADP-forming) | 1-Aminopropan-2-ol + ATP + Adenosylcobyric acid <-> ADP + Phosphate + H+ + Adenosyl cobinamide | cytosol | 6.3.1.10 | bvu:BVU_3117 | -
Ferroxidase, Iron Ii:Oxygen Oxidoreductase | 4 Fe2+ + O2 + 4 H+ <-> 4 fe3 + 2 H2O | cytosol | 1.16.3.1 | bsol:FSW04_14200 | -
Magnesium-protoporphyrin IX chelatase | Mg + Protoporphyrin + H2O + ATP <-> Mg-protoporphyrin IX + ADP + Phosphate + 3 H+ | cytosol | 6.6.1.1 | mka:MK0192 | -
S-Adenosyl-L-methionine:precorrin-3B C17-methyltransferase | Precorrin 3B + S-Adenosyl-L-methionine <-> Precorrin 4 + S-Adenosyl-homocysteine + 2 H+ | cytosol | 2.1.1.131 | erz:ER308_09770 or ful:C4N20_15045 | -
S-adenosyl-L-methionine:precorrin-4 C11 methyltransferase | Precorrin 4 + S-Adenosyl-L-methionine <-> Precorrin 5 + S-Adenosyl-homocysteine + H+ | cytosol | 2.1.1.133 | lsz:JCM16776_0082 | -
Precorrin-4 C11-Methyltransferase | Cobalt-precorrin 4 + S-Adenosyl-L-methionine <-> Cobalt-precorrin 5 + S-Adenosyl-homocysteine | cytosol | 2.1.1.133 | lsz:JCM16776_0082 | -
S-Adenosyl-L-Methionine:Cobalt-Precorrin-5B (C1)-Methyltransferase | Cobalt-precorrin 5B + S-Adenosyl-L-methionine <-> Cobalt-precorrin 6 + S-Adenosyl-homocysteine + H+ | cytosol | 2.1.1.195 | pth:PTH_0951 or fpa:FPR_29210 or bdh:GV66_16855 | -
precorrin-3B C17-methyltransferase | Cobalt-precorrin 3 + S-Adenosyl-L-methionine <-> Cobalt-precorrin 4 + S-Adenosyl-homocysteine + H+ | cytosol | 2.1.1.131 | erz:ER308_09770 or ful:C4N20_15045 | -
S-Adenosyl-L-Methionine:1-Precorrin-6Y C5,15-Methyltransferase (C-12-Decarboxylating) | Precorrin 6B + 2 S-Adenosyl-L-methionine <-> Precorrin 8 + CO2 + 2 S-Adenosyl-homocysteine + 2 H+ | cytosol | 2.1.1.132 | buy:D8S85_10900 | -
Cobalt-Precorrin5A Hydrolase | H2O + Cobalt-precorrin 5 <-> H+ + Acetaldehyde + Cobalt-precorrin 5B | cytosol | 3.7.1.12 | erz:ER308_09770 | -
CobT | Dimethylbenzimidazole + Nicotinate ribonucleotide <-> H+ + Niacin + alpha-Ribazole 5'-phosphate | cytosol | 2.4.2.21 | peo:AS203_09545 | -
alpha-ribazole 5-phosphate phosphatase | alpha-Ribazole 5'-phosphate + H2O -> alpha-Ribazole + Phosphate | cytosol | 3.1.3.73 | peo:AS203_09535 | -
Hydroxymethylbilane hydro-lyase(cyclizing) | Hydroxymethylbilane <-> UroporphyrinogenIII + H2O | cytosol | 4.2.1.75 | peo:AS203_12155 or ial:IALB_0540 | -
3-vinylbacteriochlorophyllide-a:ferredoxin oxidoreductase | Chlorophyllide + 2 H+ + Reducedferredoxin <-> 2-deacetyl-2-vinyl bacteriochlorophyllide a + Oxidizedferredoxin | cytosol | - | cte:CT1423 | -
3-hydroxyethylbacteriochlorophyllide-a:ferredoxin oxidoreductase | 2-devinyl-2-hydroxyethylchlorophyllide a + 2 H+ + Reducedferredoxin <-> 3-Hydroxyethylbacteriochlorophyllide a + Oxidizedferredoxin | cytosol | - | cte:CT1423 | -
Hydrogenobyrinic-Acid-A,C-Diamide:Cobalt Cobalt-Ligase (Adp-Forming) | Hydrogenobyrinate diamide + H2O + ATP + Co2+ <-> Cob(II)yrinate diamide + ADP + Phosphate + 5 H+ | cytosol | 6.6.1.2 | poc:NCTC13071_00646 | -

Genes: pru:PRU_1084, lgo:JCM16774_2166, kal:KALB_1452, lsz:JCM16776_0082, csr:Cspa_c34350, ddt:AAY81_05940, dys:G7050_03970, bfb:VU15_10805, bsol:FSW04_14200, pth:PTH_0951, fpa:FPR_29210, bdh:GV66_16855, pru:PRU_1092, mka:MK0192, peo:AS203_09535, erz:ER308_09770, ful:C4N20_15045, peo:AS203_09545, peo:AS203_12155, ial:IALB_0540, peo:AS203_09550, bvu:BVU_3117, cte:CT1423, buy:D8S85_10900, poc:NCTC13071_00646, pru:PRU_2190

Subsystem: Porphyrin and chlorophyll metabolism